Organism: Brassica rapa
Source: MapMan bin assignment (PLAZA 5.0)

Genes assigned to this bin (5):
BraA03t15377Z, BraA10t45253Z, BraA01t00375Z, BraA08t33636Z, BraA08t34514Z

MapMan bin: Phytohormone action > signalling peptides > NCRP (non-cysteine-rich-peptide) category > CIF-peptide activity > CIF-precursor polypeptide
Identifier: 11.10.1.4.2
Parent bin: Phytohormone action > signalling peptides > NCRP (non-cysteine-rich-peptide) category > CIF-peptide activity
